Type IVB secretion/DNA transfer system in Pseudobdellovibrio exovorus JSS

Genome GCF_000348725.1 (Bdellovibrionota); 1 of 7 orthologous groups present.

- DotG, Type IVB secretion/DNA transfer system protein DotG/IcmE, contains pentapeptide repeats (COG1357): A11Q_RS01060 (WP_015468923.1, 184 aa)
Not found in this genome: DotC (COG6034), DotD (COG6035), DotE (COG6036), DotF (COG6037), DotH (COG6038), DotN (COG6039)
